Thiamine biosynthesis in Melittangium boletus DSM 14713

Genome GCF_002305855.1 (Myxococcota); 5 of 11 orthologous groups present.

- ThiD, Hydroxymethylpyrimidine/phosphomethylpyrimidine kinase (COG0351; EC 2.7.1.49;EC 2.7.4.7): MEBOL_RS34440 (WP_179956340.1, 266 aa)
  4-amino-5-hydroxymethyl-2-methylpyrimidine + ATP = 4-amino-2-methyl-5-(phosphooxymethyl)pyrimidine + ADP + H(+); 4-amino-2-methyl-5-(phosphooxymethyl)pyrimidine + ATP = 4-amino-2-methyl-5-(diphosphooxymethyl)pyrimidine + ADP
- ThiS, Sulfur carrier protein ThiS (COG2104): MEBOL_RS39080 (WP_095982179.1, 66 aa)
- ThiE, Thiamine monophosphate synthase (COG0352; EC 2.5.1.3): MEBOL_RS28605 (WP_095980420.1, 225 aa), MEBOL_RS39090 (WP_095982181.1, 200 aa)
  (1) 2-[(2R,5Z)-2-carboxy-4-methylthiazol-5(2H)-ylidene]ethyl phosphate + 4-amino-2-methyl-5-(diphosphooxymethyl)pyrimidine + 2 H(+) = thiamine phosphate + CO2 + diphosphate. (2) 2-(2-carboxy-4-methylthiazol-5-yl)ethyl phosphate + 4-amino-2-methyl-5-(diphosphooxymethyl)pyrimidine + 2 H(+) = thiamine phosphate + CO2 + diphosphate. (3) 4-methyl-5-(2-phosphooxyethyl)-thiazole + 4-amino-2-methyl-5-(diphosphooxymethyl)pyrimidine + H(+) = thiamine phosphate + diphosphate
- ThiG, Thiazole synthase ThiGH, ThiG subunit (COG2022; EC 2.8.1.10): MEBOL_RS39085 (WP_095982180.1, 260 aa)
  [ThiS sulfur-carrier protein]-C-terminal-Gly-aminoethanethioate + 2-iminoacetate + 1-deoxy-D-xylulose 5-phosphate = [ThiS sulfur-carrier protein]-C-terminal Gly-Gly + 2-[(2R,5Z)-2-carboxy-4-methylthiazol-5(2H)-ylidene]ethyl phosphate + 2 H2O + H(+)
- ThiL, Thiamine monophosphate kinase (COG0611; EC 2.7.4.16): MEBOL_RS05765 (WP_095976458.1, 369 aa), MEBOL_RS12350 (WP_095982733.1, 328 aa)
  thiamine phosphate + ATP = thiamine diphosphate + ADP
Not found in this genome: ThiC (COG0422), ThiI (COG0301), ThiH (COG1060), ThiM (COG2145), ThiN (COG1564), ThiR (COG1992)
